Organism: Paenarthrobacter aurescens TC1. Proteins placed by automatic annotation (unreviewed entries).

Member: glucuronate isomerase (EC 5.3.1.12). Genes: uxaC (AAur_0527, A1R273)
  D-glucuronate = D-fructuronate [RHEA:13049]

Pathway: pentose and glucuronate interconversion (carbohydrate metabolism) in Paenarthrobacter aurescens TC1.
